Glycolysis / Gluconeogenesis in Methanobrevibacter millerae
Subsystem of KBase model GCF_001477655.1, a genome-scale metabolic model of Methanobrevibacter millerae. It holds 10 reactions and 9 genes.
The model file names no subsystems; reactions are grouped by the subsystem or pathway that their identifiers have in BiGG, VMH, KEGG or MetaCyc, so a group may be only a fragment of its pathway.

- ATP + Pyruvate <-> ADP + Phosphoenolpyruvate + H+ in the cytosol. ATP:pyruvate 2-O-phosphotransferase (EC 2.7.1.40), encoded by pyk.
- 2-Phospho-D-glycerate <-> H2O + Phosphoenolpyruvate in the cytosol. 2-phospho-D-glycerate hydro-lyase (phosphoenolpyruvate-forming) (EC 4.2.1.11), encoded by eno.
- 2-Phospho-D-glycerate <-> 3-Phosphoglycerate in the cytosol. 2-Phospho-D-glycerate 2,3-phosphomutase (EC 5.4.2.1, 5.4.2.11, 5.4.2.12), encoded by SM9_RS01525.
- ATP + 3-Phosphoglycerate <-> ADP + 1,3-Bisphospho-D-glycerate in the cytosol. ATP:3-phospho-D-glycerate 1-phosphotransferase (EC 2.7.2.3), encoded by SM9_RS09195.
- NAD + Phosphate + Glyceraldehyde3-phosphate <-> NADH + H+ + 1,3-Bisphospho-D-glycerate in the cytosol. D-Glyceraldehyde-3-phosphate:NAD+ oxidoreductase(phosphorylating) (EC 1.2.1.12, 1.2.1.59), encoded by SM9_RS09480.
- NADPH + H+ + 1,3-Bisphospho-D-glycerate -> NADP + Phosphate + Glyceraldehyde3-phosphate in the cytosol. D-Glyceraldehyde-3-phosphate:NADP+ oxidoreductase(phosphorylating) (EC 1.2.1.13, 1.2.1.59), encoded by SM9_RS09480.
- Glyceraldehyde3-phosphate <-> Glycerone-phosphate in the cytosol. D-glyceraldehyde-3-phosphate aldose-ketose-isomerase (EC 5.3.1.1), encoded by tpiA.
- Pyruvate + TPP + H+ -> CO2 + 2-Hydroxyethyl-ThPP in the cytosol. pyruvate:thiamin diphosphate acetaldehydetransferase (decarboxylating) (EC 1.2.4.1, 2.2.1.6, 4.1.1.1), encoded by ilvN and SM9_RS00285.
- Glucose-1-phosphate <-> D-glucose-6-phosphate in the cytosol. alpha-D-Glucose 1-phosphate 1,6-phosphomutase (EC 5.4.2.2, 5.4.2.5), encoded by glmM.
- ATP + CoA + Acetate -> ADP + Phosphate + Acetyl-CoA in the cytosol. Acetate:CoA ligase (ADP-forming) (EC 6.2.1.13), no gene assigned.